One subsystem of Gut microbiome atlas model msp_0267, a genome-scale metabolic model of unclassified Bacteroides (metagenomic species pangenome msp_0267): 6 reactions.
The model file names no subsystems; reactions are grouped by the subsystem or pathway that their identifiers have in BiGG, VMH, KEGG or MetaCyc, so a group may be only a fragment of its pathway.

- H2O + Inositol 4-phosphate -> Phosphate + H+ + L-Inositol in the cytosol. myo-Inositol 4-phosphate phosphahydrolase (EC 3.1.3.25), no gene assigned.
- 2-Inosose -> H2O + DKDI in the cytosol. 2,4,6/3,5-Pentahydroxycyclohexanone hydro-lyase (EC 4.2.1.44), no gene assigned.
- H2O + Inositol 1,3,4,5-tetrakisphosphate -> Phosphate + H+ + Ins(1,4,5)P3 in the cytosol. D-myo-Inositol 1,3,4,5-tetrakisphosphate 3-phosphohydrolase (EC 3.1.3.62), no gene assigned.
- H2O + 1-Phosphatidyl-myo-inositol -> Inositol 1-phosphate + 1,2-Diacyl-sn-glycerol in the cytosol. 1-Phosphatidyl-D-myo-inositol inositolphosphohydrolase (EC 3.1.4.3, 4.6.1.13), no gene assigned.
- H2O + Inositol 1-phosphate -> Phosphate + H+ + L-Inositol in the cytosol. myo-Inositol 1-phosphate phosphahydrolase (EC 3.1.3.25), no gene assigned.
- ATP + 1-Phosphatidyl-myo-inositol -> ADP + Phosphatidylinositol 4-phosphate in the cytosol. ATP:1-Phosphatidyl-1D-myo-inositol 4-phosphotransferase (EC 2.7.1.67), no gene assigned.

Subsystem: Inositol phosphate metabolism